Galactose metabolism in Bacteroides muris (ex Afrizal et al. 2022)

Class: Carbohydrate metabolism. Proteins placed by automatic annotation (unreviewed entries).

Member: UDP-glucose 4-epimerase (EC 5.1.3.2). Genes: galE (E5355_08410, A0A4S2AZ88)
  UDP-alpha-D-glucose = UDP-alpha-D-galactose [RHEA:22168]
